# Pbr016089.1 targets

Organism: Pyrus bretschneideri
Source: PlantRegMap
Method: promoter scan with the factor's binding motif, no further support

Genes with the motif in their promoter (213):
Pbr000007.1, Pbr000126.1, Pbr000222.1, Pbr000315.1, Pbr000598.1, Pbr000794.1, Pbr001061.1, Pbr001067.1, Pbr001291.1, Pbr001406.1, Pbr001444.1, Pbr001828.1, Pbr001867.1, Pbr002533.1, Pbr002624.1, Pbr002754.1, Pbr003849.1, Pbr003933.1, Pbr003951.2, Pbr004255.1, Pbr004277.1, Pbr004314.1, Pbr004395.1, Pbr004438.1, Pbr004666.1,
Pbr005190.1, Pbr005358.1, Pbr005419.1, Pbr005634.1, Pbr006782.1, Pbr007035.1, Pbr007356.1, Pbr007403.1, Pbr007752.1, Pbr008280.1, Pbr009024.1, Pbr009275.1, Pbr009419.1, Pbr009467.1, Pbr009738.1, Pbr010088.1, Pbr010581.1, Pbr010875.1, Pbr010997.1, Pbr011091.1, Pbr011214.1, Pbr011777.1, Pbr011995.1, Pbr012373.1, Pbr012462.1,
Pbr012471.1, Pbr012601.1, Pbr012735.1, Pbr013028.1, Pbr013079.1, Pbr013125.1, Pbr013465.2, Pbr013953.1, Pbr013992.1, Pbr014413.1, Pbr014628.1, Pbr014820.1, Pbr014877.1, Pbr014890.1, Pbr014960.1, Pbr014969.1, Pbr015177.1, Pbr015508.1, Pbr015749.1, Pbr015906.1, Pbr015937.1, Pbr016239.1, Pbr016415.1, Pbr016416.2, Pbr016627.1,
Pbr016813.1, Pbr016830.1, Pbr016944.1, Pbr016979.1, Pbr017001.1, Pbr017083.1, Pbr017166.1, Pbr017242.1, Pbr017677.1, Pbr017987.1, Pbr018330.1, Pbr018371.1, Pbr018521.1, Pbr018565.1, Pbr018718.1, Pbr018918.1, Pbr019192.1, Pbr019222.1, Pbr019418.1, Pbr020043.1, Pbr020112.1, Pbr020203.1, Pbr020913.1, Pbr021264.1, Pbr021588.1,
Pbr021739.1, Pbr021833.1, Pbr021914.1, Pbr021973.1, Pbr022116.1, Pbr022150.1, Pbr022171.1, Pbr022201.1, Pbr022330.1, Pbr022656.1, Pbr023122.1, Pbr023354.1, Pbr024205.1, Pbr024784.1, Pbr025260.1, Pbr025486.1, Pbr025593.1, Pbr025694.1, Pbr025819.1, Pbr026290.2, Pbr026690.1, Pbr026835.1, Pbr026982.1, Pbr027179.1, Pbr027203.1,
Pbr027218.1, Pbr027230.1, Pbr027288.1, Pbr027478.1, Pbr027731.1, Pbr027745.1, Pbr027785.1, Pbr027857.1, Pbr027895.1, Pbr027964.1, Pbr028163.1, Pbr028315.1, Pbr028331.1, Pbr028483.1, Pbr028524.1, Pbr028563.1, Pbr028654.2, Pbr028967.1, Pbr029150.1, Pbr029367.1, Pbr029539.1, Pbr029574.1, Pbr029659.1, Pbr029854.1, Pbr029961.1,
Pbr030041.1, Pbr030514.1, Pbr030780.1, Pbr031037.1, Pbr031107.2, Pbr031156.1, Pbr031273.1, Pbr031351.1, Pbr031545.2, Pbr031698.1, Pbr031905.1, Pbr032047.1, Pbr032079.1, Pbr032344.1, Pbr032692.1, Pbr032817.1, Pbr032963.1, Pbr032989.1, Pbr033901.1, Pbr033939.1, Pbr034134.1, Pbr034207.1, Pbr034256.1, Pbr034750.1, Pbr035271.1,
Pbr036075.1, Pbr036167.1, Pbr036263.1, Pbr036866.1, Pbr036977.1, Pbr037318.1, Pbr037414.1, Pbr037589.1, Pbr037634.1, Pbr037808.1, Pbr037887.1, Pbr038289.1, Pbr038623.1, Pbr038707.1, Pbr038715.1, Pbr039307.2, Pbr039972.1, Pbr039999.1, Pbr040114.1, Pbr040283.1, Pbr040411.1, Pbr041172.1, Pbr041482.1, Pbr041512.1, Pbr041696.1,
Pbr041748.1, Pbr041773.1, Pbr041878.1, Pbr042116.1, Pbr042129.1, Pbr042165.1, Pbr042230.1, Pbr042333.1, Pbr042658.1, Pbr042664.1, Pbr042800.1, Pbr042803.1, Pbr042808.1
